RNA biosynthesis > RNA polymerase II-dependent transcription > transcription termination
Calamus simplicifolius, MapMan bin assignment (PLAZA 5.0)

Identifier: 15.3.6
Parent bin: RNA biosynthesis > RNA polymerase II-dependent transcription
Child terms with annotated genes: RNA biosynthesis > RNA polymerase II-dependent transcription > transcription termination > helicase (SEN1) (1); RNA biosynthesis > RNA polymerase II-dependent transcription > transcription termination > R-loop removal (7)

RNA biosynthesis > RNA polymerase II-dependent transcription > transcription termination > helicase (SEN1) (1):
CALSI_Maker00007857

RNA biosynthesis > RNA polymerase II-dependent transcription > transcription termination > R-loop removal (7):
CALSI_Maker00011987, CALSI_Maker00026604, CALSI_Maker00029622, CALSI_Maker00033916, CALSI_Maker00037817, CALSI_Maker00045543, CALSI_Maker00050045
